Organism: Methanobrevibacter millerae. Proteins placed by automatic annotation (unreviewed entries).

Sub-pathway: 5,10-methenyl-5,6,7,8-tetrahydromethanopterin from CO(2)
Step 1 of 3: formylmethanofuran dehydrogenase (EC 1.2.7.12). Genes: fwdC (sm9_2172, A0A0U3EC97), SAMN02910315_01188 (A0A1G5W9C3)
  N-formylmethanofuran + 2 oxidized [2Fe-2S]-[ferredoxin] + H2O = methanofuran + 2 reduced [2Fe-2S]-[ferredoxin] + CO2 + H(+) [RHEA:19841]
Step 2 of 3: formylmethanofuran--tetrahydromethanopterin N-formyltransferase (EC 2.3.1.101). Genes: ftr2 (sm9_2108, A0A0U3EC38), ftr (SAMN02910315_02164, A0A1G5XE62)
  N-formylmethanofuran + 5,6,7,8-tetrahydromethanopterin + H(+) = N(5)-formyl-5,6,7,8-tetrahydromethanopterin + methanofuran [RHEA:18061]
Step 3 of 3: methenyltetrahydromethanopterin cyclohydrolase (EC 3.5.4.27). Genes: mch (sm9_1330, A0A0U3E507), mch (SAMN02910315_02100, A0A1G5XAV1)
  5,10-methenyl-5,6,7,8-tetrahydromethanopterin + H2O = N(5)-formyl-5,6,7,8-tetrahydromethanopterin + H(+) [RHEA:19053]

Sub-pathway: 5,10-methylene-5,6,7,8-tetrahydromethanopterin from 5,10-methenyl-5,6,7,8-tetrahydromethanopterin (coenzyme F420 route)
Step 1 of 1: methylenetetrahydromethanopterin dehydrogenase (EC 1.5.98.1). Genes: mtd1 (sm9_0086, A0A0U3E6I8), mtd2 (sm9_1352, A0A0U3EKN6), mtd (SAMN02910315_00506, A0A1G5VBG7), mtd (SAMN02910315_01247, A0A1G5W903)
  5,10-methylenetetrahydromethanopterin + oxidized coenzyme F420-(gamma-L-Glu)(n) + 2 H(+) = 5,10-methenyl-5,6,7,8-tetrahydromethanopterin + reduced coenzyme F420-(gamma-L-Glu)(n) [RHEA:16721]

Sub-pathway: 5,10-methylene-5,6,7,8-tetrahydromethanopterin from 5,10-methenyl-5,6,7,8-tetrahydromethanopterin (hydrogen route)
Step 1 of 1: 5,10-methenyltetrahydromethanopterin hydrogenase (EC 1.12.98.2). Genes: hmd1 (sm9_0397, A0A0U3E2F6), hmd (SAMN02910315_01567, A0A1G5WPC1)
  5,10-methenyl-5,6,7,8-tetrahydromethanopterin + H2 = 5,10-methylenetetrahydromethanopterin + H(+) [RHEA:20017]

Sub-pathway: methyl-coenzyme M from 5,10-methylene-5,6,7,8-tetrahydromethanopterin
Step 1 of 2: 5,10-methylenetetrahydromethanopterin reductase (EC 1.5.98.2). Genes: mer (sm9_0419, A0A0U3EI49), mer (SAMN02910315_01599, A0A1G5WQC9)
  5-methyl-5,6,7,8-tetrahydromethanopterin + oxidized coenzyme F420-(gamma-L-Glu)(n) + H(+) = 5,10-methylenetetrahydromethanopterin + reduced coenzyme F420-(gamma-L-Glu)(n) [RHEA:21144]
Step 2 of 2: tetrahydromethanopterin S-methyltransferase (EC 7.2.1.4). Genes: mtrD (sm9_2025, A0A0U2SLM0), mtrB (sm9_2023, A0A0U2TVK9), mtrA1 (sm9_2022, A0A0U2V644), mtrH1 (sm9_2019, A0A0U3CVP5), mtrC (sm9_2024, A0A0U3CZS1), mtrE (sm9_2026, A0A0U3DPA0), mtrA2 (sm9_0659, A0A0U3E862), mtrG (sm9_2020, A0A0U3E9Z8), mtrF (sm9_2021, A0A0U3EDS9), mtrE (SAMN02910315_01673, A0A1G5WTQ8), mtrG (SAMN02910315_01679, A0A1G5WU99), mtrD (SAMN02910315_01674, A0A1G5WUB6), mtrA (SAMN02910315_01677, A0A1G5WUE2), mtrB (SAMN02910315_01676, A0A1G5WUG5), mtrC (SAMN02910315_01675, A0A1G5WVK7), mtrA (SAMN02910315_02254, A0A1G5XIA7)
  5-methyl-5,6,7,8-tetrahydromethanopterin + coenzyme M + 2 Na(+)(in) = 5,6,7,8-tetrahydromethanopterin + methyl-coenzyme M + 2 Na(+)(out) [RHEA:53492]

Not placed at a step:
Other members. Genes: hmd2 (sm9_1140, A0A0U3CK69), SAMN02910315_00646 (A0A1G5VJR5)

Pathway: methanogenesis from CO(2) (one-carbon metabolism) in Methanobrevibacter millerae.
